Regulon: Sopen02g016410 targets
Species: Solanum pennellii
Database: PlantRegMap
Method: promoter scan with the factor's binding motif, no further support

Genes with the motif in their promoter (551):
Sopen00g002890, Sopen00g003750, Sopen00g004310, Sopen00g005760, Sopen00g006430, Sopen00g007370, Sopen00g009330, Sopen00g011150, Sopen00g011330, Sopen00g012970, Sopen00g013980, Sopen01g001760, Sopen01g002670, Sopen01g003630, Sopen01g003690, Sopen01g003940, Sopen01g008700, Sopen01g010060, Sopen01g010080, Sopen01g010650, Sopen01g011350, Sopen01g014910, Sopen01g016820, Sopen01g016860, Sopen01g016870,
Sopen01g017430, Sopen01g019840, Sopen01g020850, Sopen01g021080, Sopen01g025120, Sopen01g026490, Sopen01g026820, Sopen01g029730, Sopen01g031380, Sopen01g033670, Sopen01g035850, Sopen01g035860, Sopen01g036230, Sopen01g038270, Sopen01g038450, Sopen01g038920, Sopen01g039790, Sopen01g040070, Sopen01g040430, Sopen01g040890, Sopen01g042340, Sopen01g042630, Sopen01g042850, Sopen01g043000, Sopen01g043640,
Sopen01g044150, Sopen01g044160, Sopen01g044260, Sopen01g044790, Sopen01g045010, Sopen01g045100, Sopen01g045850, Sopen01g046470, Sopen01g047680, Sopen01g047840, Sopen01g048040, Sopen01g048420, Sopen01g048480, Sopen01g050530, Sopen01g051400, Sopen01g051640, Sopen01g052680, Sopen01g053470, Sopen01g053650, Sopen02g001070, Sopen02g002030, Sopen02g002250, Sopen02g003390, Sopen02g003650, Sopen02g005930,
Sopen02g005960, Sopen02g006840, Sopen02g007830, Sopen02g008000, Sopen02g008580, Sopen02g009410, Sopen02g009780, Sopen02g010280, Sopen02g012060, Sopen02g012610, Sopen02g012900, Sopen02g013810, Sopen02g014520, Sopen02g014860, Sopen02g015300, Sopen02g015640, Sopen02g017060, Sopen02g017740, Sopen02g018280, Sopen02g018420, Sopen02g018550, Sopen02g020210, Sopen02g021280, Sopen02g022810, Sopen02g024950,
Sopen02g025230, Sopen02g026070, Sopen02g027730, Sopen02g027980, Sopen02g028590, Sopen02g028790, Sopen02g029120, Sopen02g029280, Sopen02g029930, Sopen02g030140, Sopen02g031160, Sopen02g033260, Sopen02g033440, Sopen02g033450, Sopen02g034060, Sopen02g034120, Sopen02g034130, Sopen02g034990, Sopen02g036720, Sopen02g037380, Sopen02g038060, Sopen02g038670, Sopen02g038780, Sopen03g001050, Sopen03g001250,
Sopen03g001440, Sopen03g003110, Sopen03g004580, Sopen03g004900, Sopen03g005590, Sopen03g005730, Sopen03g006480, Sopen03g007050, Sopen03g008300, Sopen03g008970, Sopen03g009190, Sopen03g011610, Sopen03g012030, Sopen03g013350, Sopen03g017620, Sopen03g018020, Sopen03g018200, Sopen03g020460, Sopen03g020580, Sopen03g022580, Sopen03g022720, Sopen03g022940, Sopen03g023650, Sopen03g023700, Sopen03g024310,
Sopen03g024630, Sopen03g025600, Sopen03g026380, Sopen03g027480, Sopen03g028570, Sopen03g028840, Sopen03g030120, Sopen03g030510, Sopen03g031490, Sopen03g031530, Sopen03g032030, Sopen03g033070, Sopen03g033110, Sopen03g033360, Sopen03g033490, Sopen03g033770, Sopen03g034410, Sopen03g034750, Sopen03g036110, Sopen03g036560, Sopen03g037120, Sopen03g037320, Sopen03g037840, Sopen03g038640, Sopen03g039790,
Sopen03g040620, Sopen03g040710, Sopen03g041190, Sopen03g041280, Sopen03g041330, Sopen04g001030, Sopen04g001260, Sopen04g003780, Sopen04g004730, Sopen04g006730, Sopen04g007190, Sopen04g007560, Sopen04g008510, Sopen04g010010, Sopen04g010020, Sopen04g010430, Sopen04g010800, Sopen04g011790, Sopen04g013430, Sopen04g014160, Sopen04g014570, Sopen04g015900, Sopen04g016200, Sopen04g016580, Sopen04g017050,
Sopen04g018060, Sopen04g018120, Sopen04g018420, Sopen04g019500, Sopen04g019790, Sopen04g020020, Sopen04g020340, Sopen04g022730, Sopen04g023570, Sopen04g024400, Sopen04g025100, Sopen04g025190, Sopen04g026030, Sopen04g026230, Sopen04g026660, Sopen04g029430, Sopen04g030060, Sopen04g030260, Sopen04g031410, Sopen04g031840, Sopen04g032480, Sopen04g033130, Sopen04g033360, Sopen04g035150, Sopen04g035850,
Sopen04g035970, Sopen04g036000, Sopen05g001230, Sopen05g001240, Sopen05g005480, Sopen05g006360, Sopen05g007330, Sopen05g007400, Sopen05g007920, Sopen05g009500, Sopen05g010980, Sopen05g012580, Sopen05g012650, Sopen05g013930, Sopen05g017290, Sopen05g018130, Sopen05g020490, Sopen05g020770, Sopen05g022650, Sopen05g023860, Sopen05g024340, Sopen05g025080, Sopen05g026140, Sopen05g028180, Sopen05g028340,
Sopen05g028380, Sopen05g029070, Sopen05g029380, Sopen05g030180, Sopen05g030290, Sopen05g030560, Sopen05g031780, Sopen05g032030, Sopen05g032450, Sopen05g032820, Sopen05g033820, Sopen05g034020, Sopen05g034030, Sopen05g034470, Sopen06g001090, Sopen06g001260, Sopen06g001420, Sopen06g001660, Sopen06g002030, Sopen06g004010, Sopen06g008540, Sopen06g008630, Sopen06g009860, Sopen06g010810, Sopen06g011650,
Sopen06g011930, Sopen06g013890, Sopen06g014700, Sopen06g014780, Sopen06g015360, Sopen06g016120, Sopen06g016270, Sopen06g017630, Sopen06g017640, Sopen06g017770, Sopen06g018440, Sopen06g018930, Sopen06g019250, Sopen06g020090, Sopen06g020150, Sopen06g020290, Sopen06g020560, Sopen06g021610, Sopen06g022650, Sopen06g022790, Sopen06g023310, Sopen06g023450, Sopen06g024030, Sopen06g024150, Sopen06g024280,
Sopen06g026250, Sopen06g027460, Sopen06g028140, Sopen06g028490, Sopen06g028920, Sopen06g030700, Sopen06g031540, Sopen06g031810, Sopen06g032630, Sopen06g033660, Sopen06g035670, Sopen06g035700, Sopen07g003780, Sopen07g003850, Sopen07g003890, Sopen07g003950, Sopen07g006100, Sopen07g008110, Sopen07g008470, Sopen07g009080, Sopen07g010700, Sopen07g012060, Sopen07g012820, Sopen07g012950, Sopen07g013430,
Sopen07g014090, Sopen07g015230, Sopen07g017190, Sopen07g018380, Sopen07g020170, Sopen07g020400, Sopen07g020810, Sopen07g022530, Sopen07g023730, Sopen07g024050, Sopen07g024090, Sopen07g024350, Sopen07g026570, Sopen07g026840, Sopen07g027920, Sopen07g030550, Sopen07g032130, Sopen07g032290, Sopen07g032480, Sopen07g032700, Sopen07g032940, Sopen07g033500, Sopen07g033570, Sopen07g034400, Sopen07g034530,
Sopen08g001590, Sopen08g002530, Sopen08g004350, Sopen08g004620, Sopen08g005470, Sopen08g006180, Sopen08g007120, Sopen08g009130, Sopen08g010010, Sopen08g011320, Sopen08g013710, Sopen08g014520, Sopen08g014550, Sopen08g015380, Sopen08g015860, Sopen08g016150, Sopen08g016160, Sopen08g016580, Sopen08g016890, Sopen08g018380, Sopen08g018590, Sopen08g020220, Sopen08g020310, Sopen08g021000, Sopen08g023110,
Sopen08g023120, Sopen08g024180, Sopen08g024190, Sopen08g025450, Sopen08g026340, Sopen08g027780, Sopen08g028090, Sopen08g029020, Sopen08g029170, Sopen08g030000, Sopen08g030040, Sopen08g030110, Sopen08g030580, Sopen08g031590, Sopen09g002010, Sopen09g002520, Sopen09g003100, Sopen09g004540, Sopen09g004720, Sopen09g006340, Sopen09g007290, Sopen09g010500, Sopen09g010880, Sopen09g013230, Sopen09g015860,
Sopen09g015910, Sopen09g016710, Sopen09g019470, Sopen09g020670, Sopen09g021500, Sopen09g021730, Sopen09g023350, Sopen09g025050, Sopen09g025760, Sopen09g025990, Sopen09g026900, Sopen09g028170, Sopen09g028380, Sopen09g030240, Sopen09g031440, Sopen09g031890, Sopen09g032930, Sopen09g033810, Sopen09g035770, Sopen09g035990, Sopen09g036230, Sopen10g001100, Sopen10g002640, Sopen10g003080, Sopen10g003340,
Sopen10g004130, Sopen10g004670, Sopen10g004990, Sopen10g005450, Sopen10g006930, Sopen10g006940, Sopen10g010360, Sopen10g011720, Sopen10g012360, Sopen10g014650, Sopen10g015220, Sopen10g016870, Sopen10g018930, Sopen10g019010, Sopen10g020340, Sopen10g020640, Sopen10g020650, Sopen10g021580, Sopen10g022710, Sopen10g023520, Sopen10g024310, Sopen10g024450, Sopen10g024760, Sopen10g025620, Sopen10g025790,
Sopen10g029040, Sopen10g030340, Sopen10g031530, Sopen10g031760, Sopen10g031910, Sopen10g031980, Sopen10g032080, Sopen10g033320, Sopen10g033360, Sopen10g036110, Sopen11g001610, Sopen11g001620, Sopen11g001960, Sopen11g003120, Sopen11g004730, Sopen11g005040, Sopen11g007070, Sopen11g007390, Sopen11g007480, Sopen11g007540, Sopen11g008000, Sopen11g009180, Sopen11g009290, Sopen11g011000, Sopen11g012030,
Sopen11g013860, Sopen11g014370, Sopen11g014740, Sopen11g017210, Sopen11g017470, Sopen11g018490, Sopen11g019040, Sopen11g020460, Sopen11g020920, Sopen11g021670, Sopen11g021800, Sopen11g022070, Sopen11g022180, Sopen11g022550, Sopen11g023380, Sopen11g023450, Sopen11g024230, Sopen11g024530, Sopen11g026810, Sopen11g028110, Sopen11g028260, Sopen11g030270, Sopen11g030480, Sopen11g030580, Sopen11g030890,
Sopen12g001440, Sopen12g002290, Sopen12g002900, Sopen12g004570, Sopen12g006160, Sopen12g006920, Sopen12g007600, Sopen12g008360, Sopen12g009150, Sopen12g009610, Sopen12g009830, Sopen12g010660, Sopen12g011070, Sopen12g011970, Sopen12g012750, Sopen12g012820, Sopen12g013590, Sopen12g014490, Sopen12g015380, Sopen12g016450, Sopen12g017190, Sopen12g018080, Sopen12g019110, Sopen12g019400, Sopen12g019630,
Sopen12g019720, Sopen12g021050, Sopen12g021790, Sopen12g021940, Sopen12g023250, Sopen12g023260, Sopen12g024690, Sopen12g025540, Sopen12g027080, Sopen12g027150, Sopen12g027460, Sopen12g027890, Sopen12g028480, Sopen12g030410, Sopen12g031000, Sopen12g031510, Sopen12g031620, Sopen12g032050, Sopen12g032500, Sopen12g033520, Sopen12g033670, Sopen12g033690, Sopen12g033920, Sopen12g034130, Sopen12g034790,
Sopen12g034980
